Organism: Davidia involucrata
Source: MapMan bin assignment (PLAZA 5.0)

Genes assigned to this bin (4):
Dinv17419, Dinv22867, Dinv28015, Dinv42372

MapMan bin: Cell cycle organisation > mitosis and meiosis > meiotic recombination > DNA strand exchange > RPA presynaptic filament assembly factor complex > component RPA1
Identifier: 13.3.5.4.4.1
Parent bin: Cell cycle organisation > mitosis and meiosis > meiotic recombination > DNA strand exchange > RPA presynaptic filament assembly factor complex
